Coenzyme metabolism > chlorophyll metabolism > chlorophyll biosynthesis > Mg-protoporphyrin IX O-methyltransferase (CHLM)
Oryza sativa ssp. indica, MapMan bin assignment (PLAZA 5.0)

Identifier: 7.13.1.2
Parent bin: Coenzyme metabolism > chlorophyll metabolism > chlorophyll biosynthesis

Genes assigned to this bin (1):
- OsR498G0611575400.01
